Clusters of the STRING functional association network
Organism: Megasphaera elsdenii DSM 20460
Each line gives the genes, then the name.

MELS_0465, MELS_1541, cbiD, MELS_1566, MELS_1567, MELS_1568, MELS_1569, MELS_1570, cbiA, MELS_1572 -> Cobalamin metabolic process
cbiD, MELS_1566, MELS_1567, MELS_1568, MELS_1569 -> Cobalamin metabolic process
MELS_0668, MELS_0694, MELS_0982, MELS_0999, cobS, MELS_1001 -> Mixed, incl. Phosphoribosyltransferase, and Phosphoglycerate mutase family
hemC, MELS_1869, MELS_1870, hemA, hemL -> Porphyrin biosynthesis
MELS_1544, MELS_1545, MELS_1546, MELS_1547, MELS_1548, MELS_1549, MELS_1550, MELS_1551, MELS_1552, MELS_1553, MELS_1554, MELS_1555, MELS_1556, MELS_1557, MELS_1558, MELS_1559, MELS_1560, MELS_1561, MELS_1562, MELS_1563, MELS_1564, MELS_1764, MELS_1888 -> Mixed, incl. Potassium ion transmembrane transport, and Establishment of competence for transformation
MELS_1554, MELS_1555, MELS_1556, MELS_1557, MELS_1558, MELS_1559, MELS_1560, MELS_1561, MELS_1562, MELS_1563, MELS_1564, MELS_1764 -> Mixed, incl. Protein transport, and Receptor
MELS_1559, MELS_1560, MELS_1561, MELS_1562, MELS_1563, MELS_1564, MELS_1764 -> Mixed, incl. Protein transport, and Receptor
MELS_1554, MELS_1555, MELS_1556, MELS_1557, MELS_1558 -> Signal, and Transmembrane helix
MELS_1544, MELS_1545, MELS_1546, MELS_1547, MELS_1548, MELS_1549, MELS_1550, MELS_1551, MELS_1552, MELS_1553, MELS_1888 -> Mixed, incl. Potassium ion transmembrane transport, and Establishment of competence for transformation
MELS_1548, MELS_1549, MELS_1550, MELS_1551, MELS_1552 -> Type II/IV secretion system protein, and Establishment of competence for transformation
MELS_1826, MELS_1827, htpX, MELS_1833, MELS_1834 -> Mixed, incl. Peptidase M48, and Branched-chain amino acid transport
MELS_0003, MELS_0004, MELS_0005, MELS_0006, MELS_0007, MELS_0008, MELS_0009, MELS_0010, truA, ecfT, ecfA, ecfA-2, MELS_0126, MELS_0127, MELS_0128, MELS_0129, MELS_0396, MELS_0585, MELS_0724, MELS_0725, MELS_0726, MELS_0727, MELS_0862, MELS_0863, MELS_0864, MELS_0873, MELS_0926, MELS_0927, MELS_1421, MELS_1422, MELS_1423, MELS_1424, queH, MELS_1532, ade, MELS_1588, potA, MELS_1590, MELS_1591, MELS_1592, MELS_1638 -> ABC transporters, and 5-bromo-4-chloroindolyl phosphate hydrolysis protein
MELS_0003, MELS_0004, MELS_0005, MELS_0006, MELS_0007, MELS_0008, MELS_0009, MELS_0010, truA, ecfT, ecfA, ecfA-2, MELS_0126, MELS_0127, MELS_0128, MELS_0129, MELS_0396, MELS_0585, MELS_0724, MELS_0725, MELS_0726, MELS_0727, MELS_0862, MELS_0863, MELS_0864, MELS_1421, MELS_1422, MELS_1423, MELS_1424, queH, MELS_1532, MELS_1638 -> ABC transporters, and MarR family
truA, ecfT, ecfA, ecfA-2, MELS_0126, MELS_0127, MELS_0128, MELS_0129, MELS_0396, MELS_0585, MELS_0724, MELS_0725, MELS_0726, MELS_0727, MELS_0862, MELS_0863, MELS_0864, MELS_1421, MELS_1422, MELS_1423, MELS_1424, queH, MELS_1532, MELS_1638 -> Mixed, incl. ABC transporter, CbiO/EcfA subunit, and Cobalt transport protein
truA, ecfT, ecfA, ecfA-2, MELS_0126, MELS_0127, MELS_0128, MELS_0129, MELS_0396, MELS_0585, MELS_0862, MELS_0863, MELS_0864, MELS_1421, MELS_1422, MELS_1423, MELS_1424, queH, MELS_1532 -> Mixed, incl. ABC transporter, CbiO/EcfA subunit, and Cobalt transport protein
truA, ecfT, ecfA, ecfA-2, MELS_0126, MELS_0127, MELS_0128, MELS_0129, MELS_0396, MELS_0585, MELS_0862, MELS_0863, MELS_0864, MELS_1532 -> Mixed, incl. ABC transporter, CbiO/EcfA subunit, and BioY family
ecfT, ecfA, ecfA-2, MELS_0396, MELS_0585 -> BioY family, and ABC transporter, CbiO/EcfA subunit
truA, MELS_0126, MELS_0127, MELS_0128, MELS_0129 -> Mixed, incl. Iron transport, and tRNA pseudouridine synthesis
MELS_1421, MELS_1422, MELS_1423, MELS_1424, queH -> Transition metal ion transport, and Disulfide bond
MELS_0724, MELS_0725, MELS_0726, MELS_0727, MELS_1638 -> Mixed, incl. MarR family, and FecCD transport family
MELS_0005, MELS_0006, MELS_0007, MELS_0008, MELS_0009 -> beta-Lactam resistance
ade, MELS_1588, potA, MELS_1590, MELS_1591, MELS_1592 -> Mixed, incl. Polyamine transport, and Transglycosylase SLT domain
MELS_0036, MELS_0037, MELS_0179, thiM, MELS_0220, MELS_0325, thiG, MELS_0327, MELS_0328, MELS_0358, MELS_0359, MELS_0360, MELS_0361, MELS_0362, MELS_0363, MELS_0444, MELS_0445, MELS_0446, MELS_0447, MELS_0448, MELS_0449, MELS_0450, MELS_0451, MELS_0452, MELS_0453, MELS_0454, MELS_0455, MELS_0456, MELS_0457, MELS_0581, MELS_0583, bioD, MELS_0731, MELS_0755, MELS_1262, MELS_1263, thiL, MELS_1265, MELS_1266, MELS_1267, tsaD, MELS_1269, MELS_1270, MELS_1292, MELS_1293, MELS_1481, thiC, MELS_1668, rsgA, bioB, thiE, thiM-2, MELS_2199 -> Mixed, incl. Thiamine metabolism, and Oxidoreductase activity, acting on iron-sulfur proteins as donors
MELS_0036, MELS_0037, MELS_0179, thiM, MELS_0325, thiG, MELS_0327, MELS_0328, MELS_0363, MELS_0583, bioD, MELS_0731, MELS_1262, MELS_1263, thiL, MELS_1265, MELS_1266, MELS_1267, tsaD, MELS_1269, MELS_1270, MELS_1292, MELS_1293, thiC, MELS_1668, rsgA, bioB, thiE, thiM-2, MELS_2199 -> Mixed, incl. Thiamine metabolism, and Biotin metabolic process
MELS_0036, MELS_0037, MELS_0179, thiM, MELS_0325, thiG, MELS_0327, MELS_0328, MELS_0583, bioD, MELS_0731, MELS_1292, MELS_1293, thiC, bioB, thiE, thiM-2, MELS_2199 -> Thiamine metabolic process, and Biotin metabolic process
thiM, MELS_0325, thiG, MELS_0327, MELS_0328, MELS_0731, thiC, thiE, thiM-2, MELS_2199 -> Thiamine metabolic process
thiM, MELS_0328, MELS_0731, thiE, thiM-2 -> Thiamine metabolic process
MELS_0583, bioD, MELS_1292, MELS_1293, bioB -> Biotin metabolic process, and Methyltransferase domain
MELS_0363, MELS_1262, MELS_1263, thiL, MELS_1265, MELS_1266, MELS_1267, tsaD, MELS_1269, MELS_1270, MELS_1668, rsgA -> Mixed, incl. tRNA threonylcarbamoyladenosine modification, and Thiamine metabolism
MELS_1265, MELS_1266, MELS_1267, tsaD, MELS_1269, MELS_1270 -> tRNA threonylcarbamoyladenosine modification, and Acetyltransferase (GNAT) domain
prs, MELS_0952, MELS_1021, MELS_1518, MELS_1542, MELS_1853, MELS_2024, pnp, obg, rnhB, MELS_2124 -> Mixed, incl. RNA helicase activity, and RNA catabolic process
prs, MELS_1021, MELS_1518, MELS_1542, MELS_2024, pnp -> RNA helicase activity, and S1 domain
MELS_0220, MELS_0358, MELS_0359, MELS_0360, MELS_0361, MELS_0362, MELS_0444, MELS_0445, MELS_0446, MELS_0447, MELS_0448, MELS_0449, MELS_0450, MELS_0451, MELS_0452, MELS_0453, MELS_0454, MELS_0455, MELS_0456, MELS_0457, MELS_0581, MELS_0755, MELS_1481 -> Mixed, incl. Oxidoreductase activity, acting on iron-sulfur proteins as donors, and ATPase complex
MELS_0220, MELS_0444, MELS_0445, MELS_0446, MELS_0447, MELS_0448, MELS_0449, MELS_0450, MELS_0451, MELS_0452, MELS_0453, MELS_0454, MELS_0455, MELS_0755, MELS_1481 -> Mixed, incl. Oxidoreductase activity, acting on iron-sulfur proteins as donors, and ATPase complex
MELS_0445, MELS_0446, MELS_0447, MELS_0452, MELS_0453, MELS_0454 -> Oxidoreductase activity, acting on iron-sulfur proteins as donors
MELS_0220, MELS_0444, MELS_0455, MELS_0755, MELS_1481 -> Iron hydrogenase, and Biotin synthase activity
MELS_0358, MELS_0359, MELS_0360, MELS_0361, MELS_0362, MELS_0581 -> Mixed, incl. Nitrogen fixation, and YheO-like
MELS_0001, MELS_0218, MELS_0258, MELS_0356, MELS_0357, MELS_0431, MELS_0434, MELS_0857, MELS_0928, MELS_0955, MELS_1024, MELS_1206, MELS_1207, MELS_1208, MELS_1209, MELS_1210, MELS_1211, MELS_1212, MELS_1213, MELS_1256, MELS_1415, MELS_1669, MELS_1670, MELS_1671, MELS_1672, MELS_1689, MELS_1690, MELS_1691, MELS_1692, MELS_1693, mscL-2, MELS_1695, MELS_1696, MELS_1697, MELS_1698, MELS_1841, MELS_1842, MELS_1843, MELS_1844, prfC, MELS_2188 -> Mostly uncharacterized, incl. Amino acid/polyamine transporter 2, and Amino acid/polyamine transporter I
MELS_0218, MELS_0431, MELS_1206, MELS_1207, MELS_1208, MELS_1209, MELS_1210, MELS_1211, MELS_1212, MELS_1213, MELS_1256, MELS_1689, MELS_1690, MELS_1691, MELS_1692, MELS_1693, mscL-2, MELS_1695, MELS_1696, MELS_1697, MELS_1698, MELS_2188 -> Mostly uncharacterized, incl. Amino acid/polyamine transporter I, and Helicase activity
MELS_0218, MELS_1256, MELS_1689, MELS_1690, MELS_1691, MELS_1692, MELS_1693, mscL-2, MELS_1695, MELS_1696 -> Mixed, incl. Ion channel, and Exodeoxyribonuclease V complex
